phospholipid remodeling (phosphatidylcholine, yeast)

Organism: Zostera marina
Source: ZmarinaCyc enzyme list, placed on PMN pathways by enzyme name (computationally predicted pathway/genome database)

Reactions in order:
1. 1,2-dipalmitoyl-phosphatidylcholine + H2O => 1-16:0-2-lysophosphatidylcholine + palmitate + H+ (EC 3.1.1.4; RXN-15065)
   no enzyme is linked to this step in the database
   follows step 2
2. 1-16:0-2-lysophosphatidylcholine + palmitoyl-CoA <=> 1,2-dipalmitoyl-phosphatidylcholine + coenzyme A (EC 2.3.1.23; RXN-15066)
   no enzyme is linked to this step in the database
   follows step 3
3. a phosphatidylcholine + a 1,2-diacyl-sn-glycerol => a triacyl-sn-glycerol + a 2-lysophosphatidylcholine (EC 2.3.1.158; RXN-1641)
   enzyme: Phospholipid:diacylglycerol acyltransferase, encoded by Zosma05g22530, Zosma02g19900, Zosma01g00340

Genes (3): Zosma05g22530, Zosma02g19900, Zosma01g00340

Identifier: PWY-7416
Pathway class: Phosphatidylcholine Biosynthesis
Linked pathways: 1,2-dipalmitoyl-phosphatidylcholine -> phosphatidylcholine biosynthesis V
Evidence in the reference record: experimental
References: PMID 22345606, 14321173, 31173, 14413818, 17726007, 16339082, 22090344, 19608739, 7871882, 16135509, 16267052, 20332534, 9930410, 15588229

Summary (from the reference record of this pathway):
The homeostasis of glycerophospholipids constitutes an indispensable element for buildup, maintenance and component dynamics of cell membranes in all organisms. The many different phospholipid molecular species found in yeast basically vary in their composition of fatty acids esterified to the sn-1 and sn-2 position of a phosphorylated glycerol and a head group which can either be a choline, ethanolamine, L-serine, myo-inositol or the one phospholipid without a head group, i.e. phosphatidate (for example 1-18:1-2-18:1-phosphatidylethanolamine) [PMID 14321173, 22345606]. After the de novo synthesis of phospholipids in the Kennedy pathway (see diacylglycerol and triacylglycerol biosynthesis, phosphatidylcholine biosynthesis I) glycerophospholipids can be degraded (see triacylglycerol degradation, phospholipids degradation) and remodeled (this pathway; see also phospholipid remodeling (phosphatidylethanolamine) and phospholipid remodeling (phosphatidate)). The latter has been proposed by William E.M. Lands [PMID 14413818] who describes in the eponymous 'Lands cycle' a de-acylation-re-acylation process of phospholipids typically characterized by saturated acyl chains at the sn-1 and unsaturated acyl chains at the sn-2 position [PMID 7871882].

This remodeling process starts with the de-acylation at the sn-2 position of phospholipids catalyzed by phospholipases (e.g. phospholipase A2) generating the corresponding lyso-phospholipids. The resulting lyso-phospholipids represent the substrates for acyl-CoA dependent lyso-phospholipid acyltransferases or phospholipid transacylases which can re-acylate the sn-2 position. Generally, the Lands cycle constitutes an exchange of fatty acids at the sn-2 position which is an substantial factor in the maintenance of the homeostasis of phospholipids [PMID 17010666]. This de- and re-acylation process translates into many physiological functions, for example increasing membrane fluidity through a higher percentage of unsaturated acyl chains, re-esterification of exogenous lyso-phospholipids [PMID 17726007], buffering excess toxic fatty acids [PMID 22090344, 19608739] and maintenance of the intrinsic membrane curvature necessary to preserve membrane integrity [PMID 16339082, 31173].

In the phosphatidylcholine remodeling pathway the de-acylation of 1,2-dipalmitoyl-phosphatidylcholine is catalyzed by the phospholipase A2 activity of the triacylglycerol lipase TGL4p [PMID 16135509, 16267052, 20332534] whereas the re-acylation of 1-16:0-2-lysophosphatidylcholine is carried out by the acyl-CoA dependent lyso-phosphatidylcholine acyltransferase (TAZ1p) [PMID 9930410, 15588229]. Phosphatidylcholine (PC) is a very dominant phospholipid species in membranes of most eukaryotic organisms [PMID 17010666] and as such its homeostasis must be under a very tight control to ensure the proper functioning of cell membranes [PMID 16339082].
